MapMan bin: Cell wall organisation > cellulose > cellulose modification > class-B endo-1,4-beta-glucanase
Species: Tripterygium wilfordii
Database: MapMan bin assignment (PLAZA 5.0)
Identifier: 21.1.3.1
Parent bin: Cell wall organisation > cellulose > cellulose modification

Genes assigned to this bin (3):
- TWI59G0457
- TWI77G0964
- TWI18G0181
